Naphthalene degradation - Sporomusa silvacetica
KEGG pathway ssid00626
Organism: Sporomusa silvacetica (Prokaryotes > Bacteria > other Bacillota > Sporomusa)
Derived from the reference map by orthology, which does not show that the pathway is active here.
Only part of this genome's gene assignments is listed here.
Class: Metabolism > Xenobiotics biodegradation and metabolism

Reactions:
  1-Hydroxymethylnaphthalene => 1-Naphthaldehyde. 1-Hydroxymethylnaphthalene + NAD+ <=> 1-Naphthaldehyde + NADH + H+ (R06917, EC 1.1.1.1). Catalysed by alcohol dehydrogenase: dhaT_3 (SPSIL_012740), adhB_1 (SPSIL_017730).
  (2-Naphthyl)methanol => 2-Naphthaldehyde. (2-Naphthyl)methanol + NAD+ <=> 2-Naphthaldehyde + NADH + H+ (R06927, EC 1.1.1.1). Catalysed by alcohol dehydrogenase: dhaT_3, adhB_1.
